A KEGG organism pathway
Organism: Ursus arctos (brown bear) (Eukaryotes > Animals > Mammals > Carnivora)
Genes are placed on KEGG's reference pathway by orthology. The organism may not use every step.

Reaction sequence 1 (genes listed for only part of it):
1. L-Histidine => Urocanate. L-Histidine <=> Urocanate + Ammonia (R01168, EC 4.3.1.3). Catalysed by histidine ammonia-lyase: HAL (113256133).
2. Urocanate => 4-Imidazolone-5-propanoate. 4-Imidazolone-5-propanoate <=> Urocanate + H2O (R02914, EC 4.2.1.49). Catalysed by urocanate hydratase: UROC1 (113257280).
3. 4-Imidazolone-5-propanoate => N-Formimino-L-glutamate. 4-Imidazolone-5-propanoate + H2O <=> N-Formimino-L-glutamate (R02288, EC 3.5.2.7). Catalysed by imidazolonepropionase: AMDHD1 (113256134).
4. N-Formimino-L-glutamate => N-Formyl-L-glutamate. Reaction R02286. No gene is listed for this step.
5. N-Formyl-L-glutamate => L-Glutamate. Reaction R00525. No gene is listed for this step.
Alternative to steps 4-5: N-Formimino-L-glutamate <=> L-Glutamate. 5-Formiminotetrahydrofolate + L-Glutamate <=> Tetrahydrofolate + N-Formimino-L-glutamate (R02287, EC 2.1.2.5). Catalysed by glutamate formiminotransferase / formiminotetrahydrofolate cyclodeaminase: FTCD (113259635).

Further reactions:
N(pi)-Methyl-L-histidine => beta-Alanyl-N(pi)-methyl-L-histidine. ATP + N(pi)-Methyl-L-histidine + beta-Alanine <=> ADP + Orthophosphate + beta-Alanyl-N(pi)-methyl-L-histidine (R03286, EC 6.3.2.11). Catalysed by carnosine synthase: CARNS1 (113244030).
beta-Alanyl-N(pi)-methyl-L-histidine => N(pi)-Methyl-L-histidine. beta-Alanyl-N(pi)-methyl-L-histidine + H2O <=> beta-Alanine + N(pi)-Methyl-L-histidine (R03288, EC 3.4.13.20). Catalysed by beta-Ala-His dipeptidase: CNDP1 (113253529).
Imidazole-4-acetaldehyde => Imidazole-4-acetate. Imidazole-4-acetaldehyde + NAD+ + H2O <=> Imidazole-4-acetate + NADH + H+ (R04065, EC 1.2.1.3). Catalysed by aldehyde dehydrogenase (NAD+): ALDH3A2 (113271270), ALDH1B1 (113260433), ALDH2 (113266971), ALDH16A1 (113243301); aldehyde dehydrogenase family 9 member A1: ALDH9A1 (113268692); aldehyde dehydrogenase family 7 member A1: ALDH7A1 (113261663).
N-Formyl-L-aspartate => L-Aspartate. N-Formyl-L-aspartate + H2O <=> Formate + L-Aspartate (R00526, EC 3.5.1.15). Catalysed by aspartoacylase: ASPA (113269151).
L-Histidine => Carnosine. ATP + L-Histidine + beta-Alanine <=> ADP + Orthophosphate + Carnosine (R01164, EC 6.3.2.11). Catalysed by carnosine synthase: CARNS1.
Carnosine => L-Histidine. Carnosine + H2O <=> beta-Alanine + L-Histidine (R01166, EC 3.4.13.18, 3.4.13.20). Catalysed by beta-Ala-His dipeptidase: CNDP1; cytosolic nonspecific dipeptidase: CNDP2 (113253527).
L-Histidine => Histamine. L-Histidine <=> Histamine + CO2 (R01167, EC 4.1.1.22). Catalysed by histidine decarboxylase: HDC (113269608).
Histamine => Imidazole-4-acetaldehyde. Histamine + Oxygen + H2O <=> Imidazole-4-acetaldehyde + Ammonia + Hydrogen peroxide (R02150, EC 1.4.3.22). Catalysed by diamine oxidase: AOC1 (113241424).
Histamine => N-Methylhistamine. S-Adenosyl-L-methionine + Histamine <=> S-Adenosyl-L-homocysteine + N-Methylhistamine (R02155, EC 2.1.1.8). Catalysed by histamine N-methyltransferase: HNMT (113263407).
N-Methylhistamine => Methylimidazole acetaldehyde. N-Methylhistamine + H2O + Oxygen <=> Methylimidazole acetaldehyde + Ammonia + Hydrogen peroxide (R04674, EC 1.4.3.22, 1.4.3.4). Catalysed by monoamine oxidase: 113265899, MAOB (113265900); diamine oxidase: AOC1.
Methylimidazole acetaldehyde => Methylimidazoleacetic acid. Methylimidazole acetaldehyde + NAD+ + H2O <=> Methylimidazoleacetic acid + NADH + H+ (R04996, EC 1.2.1.5). Catalysed by aldehyde dehydrogenase (NAD(P)+): ALDH3A1 (113271268), ALDH3B1 (113244008), ALDH3B2 (113244012).
Carnosine => beta-Alanyl-N(pi)-methyl-L-histidine. S-Adenosyl-L-methionine + Carnosine <=> S-Adenosyl-L-homocysteine + beta-Alanyl-N(pi)-methyl-L-histidine (R02144, EC 2.1.1.22). Catalysed by carnosine N-methyltransferase: CARNMT1 (113269844).

Compounds on the reference map, across all species:
L-Glutamate; 2-Oxoglutarate; L-Aspartate; 5-Phospho-alpha-D-ribose 1-diphosphate; L-Histidine; Carnosine; Histamine; N-Formimino-L-glutamate; Urocanate; L-Histidinol; N-Formyl-L-aspartate; N-Formyl-L-glutamate; L-Histidinol phosphate; N(pi)-Methyl-L-histidine; beta-Alanyl-N(pi)-methyl-L-histidine; 3-(Imidazol-4-yl)-2-oxopropyl phosphate; L-Histidinal; 1-(5-Phospho-D-ribosyl)-ATP; Phosphoribosyl-AMP; Imidazole-4-acetate; Imidazol-5-yl-pyruvate; N-Formimino-L-aspartate; 4-Imidazolone-5-propanoate; 1-(5-Phosphoribosyl)imidazole-4-acetate; D-erythro-1-(Imidazol-4-yl)glycerol 3-phosphate; 1-(5'-Phosphoribosyl)-5-amino-4-imidazolecarboxamide; 5-(5-Phospho-D-ribosylaminoformimino)-1-(5-phosphoribosyl)-imidazole-4-carboxamide; N-(5'-Phospho-D-1'-ribulosylformimino)-5-amino-1-(5''-phospho-D-ribosyl)-4-imidazolecarboxamide; N-Methylhistamine; Imidazole-4-acetaldehyde; (1-Ribosylimidazole)-4-acetate; 4-Imidazolone-5-acetate; 4-(beta-Acetylaminoethyl)imidazole; Hydantoin-5-propionate; Imidazole lactate; Ergothioneine; Thiourocanic acid; 4-Oxoglutaramate; Hercynine; Methylimidazole acetaldehyde; Methylimidazoleacetic acid; N-Carbamyl-L-glutamate; Isoglutamine; Formylisoglutamine; Dihydrourocanate; S-(Hercyn-2-yl)-L-cysteine S-oxide; gamma-L-Glutamyl-S-(hercyn-2-yl)-L-cysteine S-oxide

Name of this pathway: Histidine metabolism - Ursus arctos (brown bear)
KEGG pathway uah00340
Class: Metabolism > Amino acid metabolism

Modules complete in this genome:
Histidine degradation, histidine => N-formiminoglutamate => glutamate (M00045)

Related pathways:
Pentose phosphate pathway; Purine metabolism; Alanine, aspartate and glutamate metabolism
